5-phospho-alpha-D-ribose 1-diphosphate biosynthesis in Paludibacterium purpuratum

Class: Metabolic intermediate biosynthesis. Proteins placed by automatic annotation (unreviewed entries).

Sub-pathway: 5-phospho-alpha-D-ribose 1-diphosphate from D-ribose 5-phosphate (route I)
Step 1 of 1: ribose-phosphate diphosphokinase (EC 2.7.6.1). Genes: prs (DFP86_110122, A0A4R7B3E2)
  D-ribose 5-phosphate + ATP = 5-phospho-alpha-D-ribose 1-diphosphate + AMP + H(+) [RHEA:15609]

Sub-pathway: 5-phospho-alpha-D-ribose 1-diphosphate from D-ribose 5-phosphate (route II)
Step 3 of 3: ribose 1,5-bisphosphate phosphokinase (EC 2.7.4.23). Genes: phnN (DFP86_101375, A0A4R7BDG6)
  alpha-D-ribose 1,5-bisphosphate + ATP = 5-phospho-alpha-D-ribose 1-diphosphate + ADP [RHEA:20109]

Not placed at a step:
Member: phosphopentomutase (EC 5.4.2.7). Genes: deoB (DFP86_10869, A0A4R7B3H7)
  2-deoxy-alpha-D-ribose 1-phosphate = 2-deoxy-D-ribose 5-phosphate [RHEA:27658]
  alpha-D-ribose 1-phosphate = D-ribose 5-phosphate [RHEA:18793]
